Chorismate biosynthesis

Organism: Marchantia polymorpha
Source: Plant Reactome R-MPO-1119430; GO: chorismate biosynthetic process (GO:0009423)

Inferred computationally, by protein orthology, from the curated rice pathway; names of forms and residue numbers follow that pathway's proteins.

Part of: Amino acid biosynthesis

Steps, following the curated links (steps without a link are placed after those that make their inputs):

1. 2-dehydro-3-deoxyphosphoheptonate aldolase
Equation: D-erythrose-4-phosphate + H2O + PEP => 3-deoxy-D-arabino-heptulosonate-7-phosphate + Pi
Takes place in: plastid stroma
Catalysed by: Mp8g10340, 3-deoxy-7-phosphoheptulonate synthase activity (EC 2.5.1.54)
Where:
  PEP = phosphonatoenolpyruvate
  3-deoxy-D-arabino-heptulosonate-7-phosphate = 7-phospho-2-dehydro-3-deoxy-D-arabino-heptonic acid
Leads to: step 2

2. 3-dehydroquinate synthase
Equation: 3-deoxy-D-arabino-heptulosonate-7-phosphate => 3DHQ + Pi
Takes place in: plastid stroma
Catalysed by: Mp2g04380, 3-dehydroquinate synthase activity (EC 4.2.3.4)
Where:
  3DHQ = 3-dehydroquinate
Leads to: step 3

3. 3-dehydroquinate dehydratase
Equation: 3DHQ => 3-dehydro-shikimate + H2O
Takes place in: plastid stroma
Catalysed by: Mp6g14360, 3-dehydroquinate dehydratase activity (EC 4.2.1.10)
Where:
  3-dehydro-shikimate = 3-dehydroshikimic acid
Leads to: step 4

4. Shikimate 5-dehydrogenase
Equation: 3-dehydro-shikimate + NADPH => SKM + NADP+
Takes place in: plastid stroma
Catalysed by: Mp6g14360, shikimate 3-dehydrogenase (NADP+) activity (EC 1.1.1.25)
Where:
  SKM = shikimic acid
Leads to: step 5

5. shikimate-kinase
Equation: SKM + ATP => SKMP + ADP
Takes place in: plastid stroma
Catalysed by: Shikimate kinase, shikimate kinase activity (EC 2.7.1.71)
Where:
  SKMP = 3-phosphoshikimic acid
  Shikimate kinase = any of Homologues of shikimate kinase (LOC_OS04G54800.1), Mp3g07860
  Homologues of shikimate kinase (LOC_OS04G54800.1) = any of Mp3g21830, Mp6g03600

6. Chorismate synthase
Equation: 5-enolpyruvyl-shikimate-3-phosphate + Pi => CRSM
Takes place in: plastid stroma
Catalysed by: Mp3g00560, chorismate synthase activity (EC 4.2.3.5)
Where:
  5-enolpyruvyl-shikimate-3-phosphate = 5-O-(1-carboxyvinyl)-3-phosphoshikimic acid
  CRSM = chorismic acid

Participating genes (7): Mp2g04380, Mp3g00560, Mp3g07860, Mp3g21830, Mp6g03600, Mp6g14360, Mp8g10340